One subsystem of phaeogem Pylaiella littoralis, a genome-scale metabolic model of Pylaiella littoralis: 3 reactions and 18 genes.

1. L-Phenylalanine carboxy-lyase
   L-phenylalanine + H+ => 2-phenylethylamine + CO2  (cytosol)
   Genes: (P_littoralis_Contig222_2_1) or (P_littoralis_Contig494_43_1) or (P_littoralis_Contig62_84_4) or (P_littoralis_Contig529_2_2)

2. phenylethylamine oxidase
   2-phenylethylamine + dioxygen + H2O => phenylacetaldehyde + ammonium + hydrogen peroxide  (cytosol)
   Genes: (P_littoralis_Contig797_32_1) or (P_littoralis_Contig189_27_1) or (P_littoralis_Contig87_180_1) or (P_littoralis_Contig541_49_2) or (P_littoralis_Contig10_42_3) or (P_littoralis_Contig24_66_1)

3. Phenylethylalcohol:NAD+ oxidoreductase
   2-phenylethanol + NAD+ <=> H+ + phenylacetaldehyde + NADH  (cytosol)
   Genes: (P_littoralis_Contig421_1_1 and P_littoralis_Contig263_90_1) or (P_littoralis_Contig270_70_1) or (P_littoralis_Contig428_19_2) or (P_littoralis_Contig353_9_2) or (P_littoralis_Contig263_90_1) or (P_littoralis_Contig421_1_1) or (P_littoralis_Contig99_40_1) or (P_littoralis_Contig55_35_1) or (P_littoralis_Contig9_150_3)

Subsystem: phenylethanol biosynthesis